L-proline biosynthesis in Cyclobacterium qasimii

Class: Amino-acid biosynthesis. Proteins placed by automatic annotation (unreviewed entries).

Sub-pathway: L-glutamate 5-semialdehyde from L-glutamate
Step 1 of 2: glutamate 5-kinase (EC 2.7.2.11). Genes: proB (CQA01_13900, A0A512C9H4)
  L-glutamate + ATP = L-glutamyl 5-phosphate + ADP [RHEA:14877]
Step 2 of 2: glutamate-5-semialdehyde dehydrogenase (EC 1.2.1.41). Genes: proA (CQA01_13890, A0A512C9I4)
  L-glutamate 5-semialdehyde + phosphate + NADP(+) = L-glutamyl 5-phosphate + NADPH + H(+) [RHEA:19541]

Sub-pathway: L-proline from L-glutamate 5-semialdehyde
Step 1 of 1: pyrroline-5-carboxylate reductase (EC 1.5.1.2). Genes: proC (CQA01_41420, A0A512CHA8)
  L-proline + NAD(+) = (S)-1-pyrroline-5-carboxylate + NADH + 2 H(+) [RHEA:14105]
  L-proline + NADP(+) = (S)-1-pyrroline-5-carboxylate + NADPH + 2 H(+) [RHEA:14109]

Not placed at a step:
Other members. Genes: rocD (CQA01_32520, A0A512CES5)
